# Methane metabolism - Ligilactobacillus ruminis
KEGG pathway lrm00680
Organism: Ligilactobacillus ruminis (Prokaryotes > Bacteria > Bacilli > Ligilactobacillus)
Derived from the reference map by orthology, which does not show that the pathway is active here.
Class: Metabolism > Energy metabolism

Serine biosynthesis, glycerate-3P => serine (module M00020, partly present)
(1) 3-Phospho-D-glycerate => 3-Phosphonooxypyruvate. 3-Phospho-D-glycerate + NAD+ <=> 3-Phosphonooxypyruvate + NADH + H+ (R01513, EC 1.1.1.95). Catalysed by D-3-phosphoglycerate dehydrogenase / 2-oxoglutarate reductase: LRC_18640.
(2) 3-Phosphonooxypyruvate => O-Phospho-L-serine. O-Phospho-L-serine + 2-Oxoglutarate <=> 3-Phosphonooxypyruvate + L-Glutamate (R04173, EC 2.6.1.52). Catalysed by phosphoserine aminotransferase: LRC_18650.
(3) O-Phospho-L-serine => L-Serine. Reaction R00582. No gene is listed for this step.

Formaldehyde assimilation, ribulose monophosphate pathway (module M00345, partly present)
(1) D-Ribulose 5-phosphate + Formaldehyde => D-arabino-Hex-3-ulose 6-phosphate. Reaction R05338. No gene is listed for this step.
(2) D-arabino-Hex-3-ulose 6-phosphate => D-Fructose 6-phosphate. Reaction R05339. No gene is listed for this step.
(3) D-Fructose 6-phosphate => D-Fructose 1,6-bisphosphate. ATP + D-Fructose 6-phosphate <=> ADP + D-Fructose 1,6-bisphosphate (R00756, EC 2.7.1.11). Catalysed by 6-phosphofructokinase 1: pfk (LRC_08160).
(4) D-Fructose 1,6-bisphosphate <=> D-Glyceraldehyde 3-phosphate. D-Fructose 1,6-bisphosphate <=> Glycerone phosphate + D-Glyceraldehyde 3-phosphate (R01068, EC 4.1.2.13). Catalysed by fructose-bisphosphate aldolase, class II: fba (LRC_15160).

Further reactions
* 2-Phospho-D-glycerate <=> Phosphoenolpyruvate. 2-Phospho-D-glycerate <=> Phosphoenolpyruvate + H2O (R00658, EC 4.2.1.11). Catalysed by enolase 1/2/3: eno (LRC_06440).
* Acetate <=> Acetyl phosphate. ATP + Acetate <=> ADP + Acetyl phosphate (R00315, EC 2.7.2.1). Catalysed by acetate kinase: ackA (LRC_04140), ackA (LRC_14290).
* Acetyl phosphate <=> Acetyl-CoA. Acetyl-CoA + Orthophosphate <=> CoA + Acetyl phosphate (R00230, EC 2.3.1.8). Catalysed by phosphate acetyltransferase: pta (LRC_06550).
* 2-Phospho-D-glycerate <=> 3-Phospho-D-glycerate (R01518, EC 5.4.2.11). Catalysed by 2,3-bisphosphoglycerate-dependent phosphoglycerate mutase: pgm (LRC_03920), LRC_17420.
